Polypeptide chain elongation in Gallionella capsiferriformans ES-2

Class: Protein biosynthesis. Proteins placed by automatic annotation (unreviewed entries).

Other members. Genes: efp (Galf_0623, D9SCX6)
